One subsystem of AGORA2 Leuconostoc carnosum JB16, a genome-scale metabolic model of Leuconostoc carnosum JB16, version 2.01: 5 reactions and 5 genes.
Reactions are grouped by the subsystem they have in other AGORA2 strains.

reaction | equation | compartment | EC | gene rule | PMID
Ferroxidase | 4 Fe2+ + 4 H+ + O2 => 4 Fe3+ + 2 H2O | cytoplasm | 1.16.3.1 | C270_RS08265 | -
GTP diphosphokinase | ATP + GTP => AMP + Guanosine 3-diphosphate 5-triphosphate + H+ | cytoplasm | 2.7.6.5 | C270_RS03345 or C270_RS02985 | -
5-Nucleotidase (dTMP) | H2O + NMN => phosphate + N-Ribosylnicotinamide | cytoplasm | 3.1.3.35, 3.1.3.5, 3.1.3.89 | C270_RS07665 | -
Riboflavin Kinase | ATP + Riboflavin => ADP + FMN + H+ | cytoplasm | 2.7.1.26 | C270_RS03430 and C270_RS03430 | -
FMN Adenylyltransferase | ATP + FMN + H+ => FAD + Diphosphate | cytoplasm | 2.7.7.2 | C270_RS03430 and C270_RS03430 | -

Subsystem: Vitamin B2 metabolism